Pathway: Pantothenate and CoA biosynthesis - Filifactor alocis
KEGG pathway faa00770
Organism: Filifactor alocis (Prokaryotes > Bacteria > Clostridia > Filifactor)
Derived from the reference map by orthology, which does not show that the pathway is active here.
Only part of this genome's gene assignments is listed here.
Class: Metabolism > Metabolism of cofactors and vitamins

## Coenzyme A biosynthesis, pantothenate => CoA (module M00120, complete in this genome)
Step 1: Pantothenate => D-4'-Phosphopantothenate. ATP + Pantothenate <=> ADP + D-4'-Phosphopantothenate (R03018, EC 2.7.1.33). Catalysed by type III pantothenate kinase: HMPREF0389_00144.
Step 2: D-4'-Phosphopantothenate => (R)-4'-Phosphopantothenoyl-L-cysteine. CTP + D-4'-Phosphopantothenate + L-Cysteine <=> CMP + Diphosphate + (R)-4'-Phosphopantothenoyl-L-cysteine (R04231, EC 6.3.2.5). Catalysed by phosphopantothenoylcysteine decarboxylase / phosphopantothenate---cysteine ligase: coaBC (HMPREF0389_00063).
Step 3: (R)-4'-Phosphopantothenoyl-L-cysteine => Pantetheine 4'-phosphate. (R)-4'-Phosphopantothenoyl-L-cysteine <=> Pantetheine 4'-phosphate + CO2 (R03269, EC 4.1.1.36). Catalysed by phosphopantothenoylcysteine decarboxylase / phosphopantothenate---cysteine ligase: coaBC.
Step 4: Pantetheine 4'-phosphate <=> Dephospho-CoA. ATP + Pantetheine 4'-phosphate <=> Diphosphate + Dephospho-CoA (R03035, EC 2.7.7.3). Catalysed by pantetheine-phosphate adenylyltransferase: coaD (HMPREF0389_00865).
Step 5: Dephospho-CoA => CoA. ATP + Dephospho-CoA <=> ADP + CoA (R00130, EC 2.7.1.24). Catalysed by dephospho-CoA kinase: coaE (HMPREF0389_00605).

## Further reactions
3-Aminopropanal => beta-Alanine. 3-Aminopropanal + NAD+ + H2O <=> beta-Alanine + NADH + H+ (R00904, EC 1.2.1.3). Catalysed by aldehyde dehydrogenase (NAD+): HMPREF0389_01027.
CoA + Apo-[acyl-carrier protein] => Acyl-carrier protein + Adenosine 3',5'-bisphosphate. CoA + Apo-[acyl-carrier protein] <=> Adenosine 3',5'-bisphosphate + Acyl-carrier protein (R01625, EC 2.7.8.7). Catalysed by holo-[acyl-carrier protein] synthase: acpS (HMPREF0389_00346).
Pantetheine => Pantetheine 4'-phosphate. ATP + Pantetheine <=> ADP + Pantetheine 4'-phosphate (R02971, EC 2.7.1.33). Catalysed by type III pantothenate kinase: HMPREF0389_00144.
N-((R)-Pantothenoyl)-L-cysteine => (R)-4'-Phosphopantothenoyl-L-cysteine. ATP + N-((R)-Pantothenoyl)-L-cysteine <=> ADP + (R)-4'-Phosphopantothenoyl-L-cysteine (R04391, EC 2.7.1.33). Catalysed by type III pantothenate kinase: HMPREF0389_00144.

## Modules complete in this genome
Coenzyme A biosynthesis, pantothenate => CoA (M00120)
